One subsystem of EMBL GEMs Croceicoccus marinus E4A9, a genome-scale metabolic model of Croceicoccus marinus E4A9: 21 reactions and 24 genes.
The model file names no subsystems; reactions are grouped by the subsystem or pathway that their identifiers have in BiGG, VMH, KEGG or MetaCyc, so a group may be only a fragment of its pathway.

1. Alcohol dehydrogenase (ethanol, NADP), EC 1.1.1.1, 1.1.1.184, 1.1.1.2
   Ethanol + Nicotinamide adenine dinucleotide phosphate ⇌ Acetaldehyde + H+ + Nicotinamide adenine dinucleotide phosphate - reduced  (cytosol)
   Genes: WP_066849774.1 or WP_066850720.1 or WP_066850968.1

2. Enolase, EC 4.2.1.11
   D-Glycerate 2-phosphate ⇌ H2O + Phosphoenolpyruvate  (cytosol)
   Genes: WP_066844088.1

3. Pyruvate kinase, EC 2.7.1.40
   ADP + H+ + Phosphoenolpyruvate → ATP + Pyruvate  (cytosol)
   Genes: WP_066841935.1 or WP_066844997.1

4. Pyruvate-ferredoxin oxidoreductase, EC 1.2.7.1, 1.2.7.11
   Coenzyme A + Pyruvate + 2 Oxidized ferredoxin → Acetyl-CoA + CO2 + H+ + 2 Reduced ferredoxin  (cytosol)

5. Phosphoenolpyruvate synthase, EC 2.7.9.2
   ATP + H2O + Pyruvate → AMP + 2 H+ + Phosphoenolpyruvate + Phosphate  (cytosol)
   Genes: WP_066850940.1

6. Fructose-bisphosphate aldolase, EC 4.1.2.13
   D-Fructose 1,6-bisphosphate ⇌ Dihydroxyacetone phosphate + Glyceraldehyde 3-phosphate  (cytosol)
   Genes: WP_066843555.1 or WP_066850742.1

7. Triose-phosphate isomerase, EC 5.3.1.1
   Dihydroxyacetone phosphate ⇌ Glyceraldehyde 3-phosphate  (cytosol)
   Genes: WP_066843713.1 or WP_066850927.1

8. Glyceraldehyde-3-phosphate dehydrogenase, EC 1.2.1.59
   Glyceraldehyde 3-phosphate + Nicotinamide adenine dinucleotide + Phosphate ⇌ 3-Phospho-D-glyceroyl phosphate + H+ + Nicotinamide adenine dinucleotide - reduced  (cytosol)
   Genes: WP_066843546.1 or WP_066850938.1

9. Glyceraldehyde-3-phosphate dehydrogenase (NAD(P)+) (phosphorylating), EC 1.2.1.59
   3-Phospho-D-glyceroyl phosphate + H+ + Nicotinamide adenine dinucleotide phosphate - reduced → Glyceraldehyde 3-phosphate + Nicotinamide adenine dinucleotide phosphate + Phosphate  (cytosol)
   Genes: WP_066843546.1

10. Phosphoglycerate kinase, EC 2.7.2.3
   3-Phospho-D-glycerate + ATP ⇌ 3-Phospho-D-glyceroyl phosphate + ADP  (cytosol)
   Genes: WP_066850927.1

11. Fructose-bisphosphatase, EC 3.1.3.11
   D-Fructose 1,6-bisphosphate + H2O → D-Fructose 6-phosphate + Phosphate  (cytosol)
   Genes: WP_066847588.1 or WP_083987454.1

12. Glucose 6 phosphate isomerase, EC 5.3.1.9
   Beta D glucose 6 phosphate ⇌ D-Fructose 6-phosphate  (cytosol)
   Genes: WP_066842626.1

13. Glucose-6-phosphate isomerase, EC 5.3.1.9
   D-Glucose 6-phosphate ⇌ D-Fructose 6-phosphate  (cytosol)
   Genes: WP_066842626.1

14. Hexokinase (D-glucose:ATP), EC 2.7.1.2
   ATP + D-Glucose → ADP + D-Glucose 6-phosphate + H+  (cytosol)
   Genes: WP_066848573.1

15. PEPCK re, EC 4.1.1.32
   GTP + Oxaloacetate → CO2 + GDP + Phosphoenolpyruvate  (cytosol)
   Genes: WP_066842458.1

16. Phosphoglycerate mutase, EC 5.4.2.12
   D-Glycerate 2-phosphate ⇌ 3-Phospho-D-glycerate  (cytosol)
   Genes: WP_066847616.1 or WP_066849415.1

17. 1,4-alpha-glucan branching enzyme (glycogen -> bglycogen), EC 2.4.1.18
   Glycogen → Branching glycogen  (cytosol)
   Genes: WP_066850529.1

18. Glycogen debranching enzyme (bglycogen -> glycogen), EC 2.4.1.18
   Branching glycogen → Glycogen  (cytosol)
   Genes: WP_083988174.1

19. Glycogen phosphorylase
   Glycogen + Phosphate → D-Glucose 1-phosphate  (cytosol)

20. Glucose-1-phosphate adenylyltransferase, EC 2.7.7.27
   ATP + D-Glucose 1-phosphate + H+ → ADPglucose + Diphosphate  (cytosol)
   Genes: WP_066846757.1

21. Glycogen synthase (ADPGlc), EC 2.4.1.21
   ADPglucose → ADP + Glycogen + H+  (cytosol)
   Genes: WP_083987442.1

Subsystem: Glycolysis / Gluconeogenesis